A KEGG organism pathway
Organism: Planktothrix agardhii (Prokaryotes > Bacteria > Cyanobacteriota > Planktothrix)
Genes are placed on KEGG's reference pathway by orthology. The organism may not use every step.

Reaction sequence 1:
1) D-Glucose 1-phosphate => ADP-glucose. ATP + D-Glucose 1-phosphate <=> Diphosphate + ADP-glucose (R00948, EC 2.7.7.27). Catalysed by glucose-1-phosphate adenylyltransferase: glgC (NIES204_16820).
2) ADP-glucose => Amylose. ADP-glucose + Amylose <=> ADP + Amylose (R02421, EC 2.4.1.21). Catalysed by starch synthase: glgA_1 (NIES204_19880), glgA_2 (NIES204_37750).
3) Amylose <=> Starch (R02110, EC 2.4.1.18). Catalysed by 1,4-alpha-glucan branching enzyme: NIES204_00470, glgB (NIES204_36440); 1,4-alpha-glucan branching enzyme: NIES204_16710.
4) Starch => Maltodextrin. Starch + n H2O <=> (n+1) Maltodextrin (R11261, EC 3.2.1.68). Catalysed by isoamylase: glgX (NIES204_18070).
5) Maltodextrin <=> 1-alpha-D-[(1->4)-alpha-D-Glucosyl](n-1)-alpha-D-glucopyranoside (R01824, EC 5.4.99.15). Catalysed by (1->4)-alpha-D-glucan 1-alpha-D-glucosylmutase: treY (NIES204_09900).
6) 1-alpha-D-[(1->4)-alpha-D-Glucosyl](n-1)-alpha-D-glucopyranoside => alpha,alpha-Trehalose. 1-alpha-D-[(1->4)-alpha-D-Glucosyl](n-1)-alpha-D-glucopyranoside + H2O <=> alpha,alpha-Trehalose + Maltodextrin (R11256, EC 3.2.1.141). Catalysed by maltooligosyltrehalose trehalohydrolase: NIES204_09910.

Reaction sequence 2:
1) Starch => D-Glucose 1-phosphate. Starch + Orthophosphate <=> Amylose + D-Glucose 1-phosphate (R02111, EC 2.4.1.1). Catalysed by glycogen phosphorylase: NIES204_05200, glgP (NIES204_42490); 4-alpha-glucanotransferase: malQ_2 (NIES204_41750), malQ_1 (NIES204_31620).
2) D-Glucose 1-phosphate <=> D-Glucose 6-phosphate (R08639, EC 5.4.2.2). Catalysed by phosphoglucomutase: NIES204_20220.

Further reactions:
* D-Glucose 1-phosphate => CDP-glucose. CTP + D-Glucose 1-phosphate <=> Diphosphate + CDP-glucose (R00956, EC 2.7.7.33). Catalysed by glucose-1-phosphate cytidylyltransferase: NIES204_22880.
* D-Glucose => D-Glucose 6-phosphate. ATP + D-Glucose <=> ADP + D-Glucose 6-phosphate (R00299, EC 2.7.1.2). Catalysed by glucokinase: glk_2 (NIES204_29840); glucokinase: glk_1 (NIES204_29800).
* D-Glucose 6-phosphate <=> D-Fructose 6-phosphate (R00771, EC 5.3.1.9). Catalysed by glucose-6-phosphate isomerase: pgi (NIES204_00540).
* Cellobiose => D-Glucose. Cellobiose + H2O <=> 2 D-Glucose (R00306, EC 3.2.1.21). Catalysed by beta-glucosidase: NIES204_38060; beta-glucosidase: NIES204_10040.
* Cellodextrin => Cellobiose + D-Glucose. Cellodextrin + (n-2) H2O <=> (n-2) D-Glucose + Cellobiose (R02887, EC 3.2.1.21). Catalysed by beta-glucosidase: NIES204_38060; beta-glucosidase: NIES204_10040.
* Starch <=> Dextrin + Maltose (R02112, EC 3.2.1.1, 3.2.1.133). Catalysed by cyclomaltodextrinase / maltogenic alpha-amylase / neopullulanase: NIES204_16790; maltose alpha-D-glucosyltransferase / alpha-amylase: NIES204_09880.
* Maltose => D-Glucose. Maltose + H2O <=> 2 D-Glucose (R00028, EC 3.2.1.20). Catalysed by alpha-glucosidase: NIES204_23600.
* Maltose <=> alpha,alpha-Trehalose (R01557, EC 5.4.99.16). Catalysed by maltose alpha-D-glucosyltransferase / alpha-amylase: NIES204_09880.
* Maltose => D-Glucose + Amylose. Amylose + n D-Glucose <=> n Maltose (R05196, EC 2.4.1.25). Catalysed by 4-alpha-glucanotransferase: malQ_2, malQ_1.
* Cyclomaltodextrin => Maltodextrin. Cyclomaltodextrin + H2O <=> Maltodextrin (R03122, EC 3.2.1.54). Catalysed by cyclomaltodextrinase / maltogenic alpha-amylase / neopullulanase: NIES204_16790.
* Maltodextrin => Maltose. Maltodextrin + H2O <=> Maltose (R11262, EC 3.2.1.1, 3.2.1.133). Catalysed by cyclomaltodextrinase / maltogenic alpha-amylase / neopullulanase: NIES204_16790; maltose alpha-D-glucosyltransferase / alpha-amylase: NIES204_09880.
* Sucrose => D-Glucose + D-Fructose. Sucrose + H2O <=> D-Fructose + D-Glucose (R00801, EC 3.2.1.20). Catalysed by alpha-glucosidase: NIES204_23600.
* D-Fructose => D-Fructose 6-phosphate. ATP + D-Fructose <=> ADP + D-Fructose 6-phosphate (R00760, EC 2.7.1.4). Catalysed by fructokinase: NIES204_43210.
* beta-D-Glucoside => D-Glucose. beta-D-Glucoside + H2O <=> D-Glucose + ROH (R03527, EC 3.2.1.21). Catalysed by beta-glucosidase: NIES204_38060; beta-glucosidase: NIES204_10040.

Compounds on the reference map, across all species:
UDP-glucose; D-Glucose; D-Fructose 6-phosphate; Sucrose; D-Glucose 6-phosphate; D-Fructose; D-Glucose 1-phosphate; Cellobiose; Maltose; Isomaltose; Starch; Dextran; GDP-glucose; ADP-glucose; CDP-glucose; beta-D-Glucose 1-phosphate; alpha,alpha'-Trehalose 6-phosphate; Amylose; Dextrin; Cellulose; beta-D-Glucoside; 1,3-beta-D-Glucan; Cyclomaltodextrin; alpha,alpha-Trehalose; alpha-D-Glucose 1,6-bisphosphate; Levanbiose; Cellodextrin; Maltodextrin; Sucrose 6'-phosphate; Maltose 6'-phosphate; (2,1-beta-D-Fructosyl)n; 6-Phospho-beta-D-glucosyl-(1,4)-D-glucose; 3-Ketosucrose; Levan; 1-alpha-D-[(1->4)-alpha-D-Glucosyl](n-1)-alpha-D-glucopyranoside; Sucrose 6-phosphate; alpha-Maltose 1-phosphate

Name of this pathway: Starch and sucrose metabolism - Planktothrix agardhii
KEGG pathway pagh00500
Class: Metabolism > Carbohydrate metabolism

Modules complete in this genome:
* Trehalose biosynthesis, D-glucose-1P => trehalose (M00565)
* Glycogen biosynthesis, glucose-1P => glycogen/starch (M00854)

Related pathways:
* Glycolysis / Gluconeogenesis; Amino sugar and nucleotide sugar metabolism
